AGORA2 Bacteroides vulgatus PC510: Nucleotide interconversion
Organism: Bacteroides vulgatus PC510
71 reactions and 54 genes.

- 2,3-cyclic UMP(1-) + H2O => 3-UMP(2-) + H+ in the cytosol. 2,3-Cyclic UMP 3-nucleotidohydrolase (EC 3.1.4.16), encoded by WP_005843228.1 or CUU_RS08980.
- 2,3-Cyclic CMP + H2O => 3-cmp + H+ in the cytosol. 2,3-Cyclic CMP 3-nucleotidohydrolase (EC 3.1.4.16), encoded by WP_005843228.1 or CUU_RS08980.
- 2,3-Cyclic AMP + H2O => 3-AMP(2-) + H+ in the cytosol. 2,3-Cyclic AMP 3-nucleotidohydrolase (EC 3.1.4.16), encoded by WP_005843228.1 or CUU_RS08980.
- 2,3-Cyclic GMP + H2O => 3-GMP + H+ in the cytosol. 2,3-Cyclic GMP 3-nucleotidohydrolase (EC 3.1.4.16), encoded by CUU_RS08980 or WP_005843228.1.
- AMP + ATP <=> 2 ADP in the cytosol. Adenylate Kinase (EC 2.7.4.3), encoded by 702446.3.429_17.peg or 702446.3.430_17.peg.
- AMP + triphosphate(5-) <=> ADP + Diphosphate in the cytosol. adenylate kinase (Inorganic triphosphate) (EC 2.7.4.3), encoded by CUU_RS16545 or WP_005839600.1.
- AMP + GTP <=> ADP + GDP in the cytosol. Adentylate Kinase (GTP) (EC 2.7.4.10, 2.7.4.4), encoded by 702446.3.429_17.peg or 702446.3.430_17.peg.
- ATP => 3,5-cyclic AMP(1-) + Diphosphate in the cytosol. Adenylate Cyclase (EC 4.6.1.1), encoded by WP_005845492.1 or WP_005845492.1.
- ADPribose + H2O => AMP + 2 H+ + alpha-D-Ribose 5-phosphate in the cytosol. ADPribose Diphosphatase (EC 3.6.1.13), encoded by WP_005845419.1 or CUU_RS05120 or CUU_RS04555.
- L-aspartate + GTP + IMP => N6-(1,2-Dicarboxyethyl)-AMP + GDP + 2 H+ + phosphate in the cytosol. Adenylosuccinate Synthase (EC 6.3.4.4), encoded by 702446.3.1107.peg.
- AMP + H2O => Adenine + alpha-D-Ribose 5-phosphate in the cytosol. AMP nucleosidase (EC 3.2.2.4), encoded by CUU_RS11815 or WP_005842027.1.
- Adenosine + phosphate <=> Adenine + alpha-D-Ribose 1-phosphate in the cytosol. Purine-Nucleoside Phosphorylase (Adenosine) (EC 2.4.2.1), encoded by (CUU_RS16890 or CUU_RS05150) or WP_005845051.1.
- phosphate + xanthosine <=> alpha-D-Ribose 1-phosphate + Xanthine in the cytosol. Purine-Nucleoside Phosphorylase (Xanthosine) (EC 2.4.2.-, 2.4.2.1), encoded by (CUU_RS05150 or CUU_RS16890) or WP_005845051.1.
- H2O + adenosine 3,5-bismonophosphate(4-) => AMP + phosphate in the cytosol. 3, 5-Bisphosphate Nucleotidase (EC 3.1.3.7, 3.1.3.97), encoded by CUU_RS15435.
- ATP + Cytidine => ADP + CMP + H+ in the cytosol. ATPcytidine 5-Phosphotransferase (EC 2.7.1.213, 2.7.1.48), encoded by CUU_RS02635 or (CUU_RS04690 or WP_005846267.1).
- Cytidine + GTP => CMP + GDP + H+ in the cytosol. cytidine kinase (GTP) (EC 2.7.1.213, 2.7.1.48), encoded by CUU_RS02635 or (WP_005846267.1 or CUU_RS04690).
- ATP + CMP <=> ADP + CDP in the cytosol. Cytidylate Kinase (CMP) (EC 2.7.4.14, 2.7.4.25), encoded by WP_005845633.1 or WP_005845849.1 or CUU_RS04110 or CUU_RS03665.
- AMP + CTP <=> ADP + CDP in the cytosol. adenylate kinase (CTP), encoded by 702446.3.429_17.peg or 702446.3.430_17.peg.
- ATP + CDP <=> ADP + CTP in the cytosol. Nucleoside-Diphosphate Kinase (ATP:CDP) (EC 2.7.4.6), encoded by CUU_RS14230 or WP_005840793.1.
- CTP + Reduced thioredoxin => dCTP + H2O + Oxidized thioredoxin in the cytosol. ribonucleoside-triphosphate reductase (CTP) (EC 1.17.4.2), encoded by (CUU_RS18445 or CUU_RS02125) or WP_005846490.1.
- AMP + dCTP <=> ADP + dCDP in the cytosol. adenylate kinase (dCTP), encoded by 702446.3.429_17.peg or 702446.3.430_17.peg.
- ATP + dCMP <=> ADP + dCDP in the cytosol. Cytidylate Kinase (dCMP) (EC 2.7.4.13, 2.7.4.14, 2.7.4.25), encoded by CUU_RS03665 or CUU_RS04110 or WP_005845633.1 or WP_005845849.1.
- ATP + dCDP <=> ADP + dCTP in the cytosol. Nucleoside-Diphosphate Kinase (ATP:dCDP) (EC 2.7.4.6), encoded by CUU_RS14230 or WP_005840793.1.
- CDP + Reduced thioredoxin => dCDP + H2O + Oxidized thioredoxin in the cytosol. Ribonucleoside-Diphosphate Reductase (CDP) (EC 1.17.4.1), encoded by CUU_RS02080 or CUU_RS02085.
- ATP + dGMP <=> ADP + dGDP in the cytosol. Deoxyguanylate Kinase (dGMP:ATP) (EC 2.7.4.12, 2.7.4.13, 2.7.4.8), encoded by (CUU_RS17265 or WP_005839220.1) or WP_005845048.1 or (CUU_RS17265 or WP_005839220.1).
- AMP + dGTP <=> ADP + dGDP in the cytosol. adenylate kinase (dGTP), encoded by 702446.3.429_17.peg or 702446.3.430_17.peg.
- ATP + dGDP <=> ADP + dGTP in the cytosol. Nucleoside-Diphosphate Kinase (ATP:dGDP) (EC 2.7.4.6), encoded by CUU_RS14230 or WP_005840793.1.
- ATP + Deoxyuridine => ADP + dUMP + H+ in the cytosol. Deoxyuridine Kinase (ATP:Deoxyuridine) (EC 2.7.1.145, 2.7.1.21), encoded by (CUU_RS10400 or WP_005842663.1) or WP_005840188.1.
- dUMP + 5,10-Methylenetetrahydrofolate => 7,8-Dihydrofolate + dTMP in the cytosol. Thymidylate Synthase (EC 2.1.1.45), encoded by 702446.3.3262_20.peg.
- ATP + dTMP => ADP + dTDP in the cytosol. DTMP Kinase (EC 2.7.4.12, 2.7.4.13, 2.7.4.9), encoded by WP_005845048.1.
- AMP + dTTP <=> ADP + dTDP in the cytosol. adenylate kinase (dTTP), encoded by 702446.3.429_17.peg or 702446.3.430_17.peg.
- ATP + dTDP <=> ADP + dTTP in the cytosol. Nucleoside-Diphosphate Kinase (ATP:dTDP) (EC 2.7.4.6), encoded by CUU_RS14230 or WP_005840793.1.
- ATP + dUMP <=> ADP + dUDP in the cytosol. ATP:dUMP Phosphotransferase (EC 3.2.1.18), encoded by CUU_RS17265 or WP_005839220.1.
- AMP + dUTP <=> ADP + dUDP in the cytosol. adenylate kinase (dUTP), encoded by 702446.3.429_17.peg or 702446.3.430_17.peg.
- ATP + dUDP <=> ADP + dUTP in the cytosol. Nucleoside-Diphosphate Kinase (ATP:dUDP) (EC 2.7.4.6), encoded by CUU_RS14230 or WP_005840793.1.
- Deoxyuridine + phosphate <=> 2-Deoxy-D-ribose 1-phosphate + uracil in the cytosol. Deoxyuridine Phosphorylase (EC 2.4.2.1, 2.4.2.2, 2.4.2.3, 2.4.2.4), encoded by (CUU_RS05150 or CUU_RS16890) or WP_005845051.1.
- H2O + IMP + NAD+ => H+ + NADH + Xanthosine 5-phosphate in the cytosol. IMP Dehydrogenase (EC 1.1.1.205), encoded by 702446.3.294_19.peg or 702446.3.295_19.peg.
- ATP + L-glutamine + H2O + Xanthosine 5-phosphate => AMP + L-glutamate + GMP + 2 H+ + Diphosphate in the cytosol. GMP Synthase (EC 6.3.5.2), encoded by 702446.3.682_17.peg.
- ATP + GMP <=> ADP + GDP in the cytosol. Guanylate Kinase (GMP:ATP) (EC 2.7.4.8), encoded by (CUU_RS17265 or WP_005839220.1) or (WP_005839220.1 or CUU_RS17265).
- dATP + GMP <=> dADP + GDP in the cytosol. guanylate kinase (GMPdATP) (EC 2.7.4.8), encoded by CUU_RS17265 or WP_005839220.1.
- AMP + dATP <=> ADP + dADP in the cytosol. adenylate kinase (dATP), encoded by 702446.3.429_17.peg or 702446.3.430_17.peg.
- ATP + dADP <=> ADP + dATP in the cytosol. Nucleoside-Diphosphate Kinase (ATP:dADP) (EC 2.7.4.6), encoded by CUU_RS14230 or WP_005840793.1.
- ATP + dAMP(2-) <=> ADP + dADP in the cytosol. ATP:AMP Phosphotransferase Ec:2.7.4.11, encoded by WP_005839600.1 or CUU_RS16545.
- GMP + H2O => Guanosine + phosphate in the cytosol. 5-Nucleotidase (GMP) (EC 3.1.3.5), encoded by CUU_RS12010 or CUU_RS12005 or CUU_RS08980 or WP_050540958.1.
- Guanosine + H2O + H+ <=> Ammonium + xanthosine in the cytosol. Guanosine Aminohydrolase (EC 3.5.4.15), encoded by CUU_RS13245.
- H2O + Xanthosine 5-phosphate => phosphate + xanthosine in the cytosol. 5-Nucleotidase (XMP) (EC 3.1.3.5), encoded by CUU_RS12010 or CUU_RS12005 or CUU_RS08980 or WP_050540958.1.
- ATP + GDP <=> ADP + GTP in the cytosol. Nucleoside-Diphosphate Kinase (ATP:GDP) (EC 2.7.4.6), encoded by CUU_RS14230 or WP_005840793.1.
- ATP + dIDP <=> ADP + dITP(4-) in the cytosol. Nucleoside-Diphosphate Kinase (ATP:DIDP) (EC 2.7.4.6), encoded by WP_005840793.1.
- ATP + UDP <=> ADP + UTP in the cytosol. Nucleoside-Diphosphate Kinase (ATP:UDP) (EC 2.7.4.6), encoded by 702446.3.941_16.peg.
- ATP + Ammonium + UTP => ADP + CTP + 2 H+ + phosphate in the cytosol. CTP Synthase (NH3) (EC 6.3.4.2), encoded by WP_004348475.1 or CUU_RS15760.
- Cytidine + UTP => CMP + H+ + UDP in the cytosol. UTPcytidine 5-phosphotransferase (EC 2.7.1.48), encoded by CUU_RS02635 or (CUU_RS04690 or WP_005846267.1).
- Reduced thioredoxin + UTP => dUTP + H2O + Oxidized thioredoxin in the cytosol. ribonucleoside-triphosphate reductase (UTP) (EC 1.17.4.2), encoded by (CUU_RS02125 or CUU_RS18445) or WP_005846490.1.
- AMP + UTP <=> ADP + UDP in the cytosol. Uridine triphosphate:AMP phosphotransferase (EC 2.7.4.10), encoded by 702446.3.429_17.peg or 702446.3.430_17.peg.
- ATP + Nucleoside phosphate <=> ADP + Nucleoside diphosphate in the cytosol. ATP:nucleoside-phosphate phosphotransferase, encoded by WP_005839220.1 or CUU_RS17265.
- dAMP(2-) + H2O => 2-deoxyadenosine + phosphate in the cytosol. 5-Nucleotidase (dAMP) (EC 3.1.3.5, 3.1.3.89), encoded by CUU_RS12005 or CUU_RS12010 or WP_050540958.1 or CUU_RS08980.
- AMP + H2O => Adenosine + phosphate in the cytosol. 5-Nucleotidase (AMP) (EC 3.1.3.5), encoded by CUU_RS12010 or CUU_RS12005 or CUU_RS08980 or WP_050540958.1.
- Adenosine + ATP => ADP + AMP + H+ in the cytosol. Adenosine Kinase (EC 2.7.1.20, 2.7.1.74), encoded by CUU_RS12585 or WP_005841615.1.
- dGMP + H2O => Deoxyguanosine + phosphate in the cytosol. 5-Nucleotidase (dGMP) (EC 3.1.3.5, 3.1.3.89), encoded by CUU_RS12005 or CUU_RS12010 or WP_050540958.1 or CUU_RS08980.
- H2O + Guanosine 3,5-bis(diphosphate) => GDP + Diphosphate in the cytosol. guanosine-3,5-bis(diphosphate) 3-diphosphatase (EC 3.1.7.2), encoded by CUU_RS03795.
- ADP + Reduced thioredoxin => dADP + H2O + Oxidized thioredoxin in the cytosol. Ribonucleoside-Diphosphate Reductase (ADP) (EC 1.17.4.1), encoded by CUU_RS02080 or CUU_RS02085.
- GDP + Reduced thioredoxin => dGDP + H2O + Oxidized thioredoxin in the cytosol. Ribonucleoside-Diphosphate Reductase (GDP) (EC 1.17.4.1), encoded by CUU_RS02080 or CUU_RS02085.
- Reduced thioredoxin + UDP => dUDP + H2O + Oxidized thioredoxin in the cytosol. Ribonucleoside-Diphosphate Reductase (UDP) (EC 1.17.4.1), encoded by CUU_RS02080 or CUU_RS02085.
- ATP + Reduced thioredoxin => dATP + H2O + Oxidized thioredoxin in the cytosol. ribonucleoside-triphosphate reductase (ATP) (EC 1.17.4.2), encoded by (CUU_RS18445 or CUU_RS02125) or WP_005846490.1.
- GTP + Reduced thioredoxin => dGTP + H2O + Oxidized thioredoxin in the cytosol. ribonucleoside-triphosphate reductase (GTP) (EC 1.17.4.2), encoded by (CUU_RS02125 or CUU_RS18445) or WP_005846490.1.
- ATP + H+ + sulfate => 5-adenylyl sulfate(2-) + Diphosphate in the cytosol. Sulfate Adenylyltransferase (EC 2.7.7.4), encoded by 702446.3.670_9.peg or 702446.3.671_10.peg.
- 5-adenylyl sulfate(2-) + ATP => ADP + H+ + Phosphoadenosine phosphosulfate in the cytosol. Adenylyl-Sulfate Kinase (EC 2.7.1.25), encoded by 702446.3.672.peg.
- ATP + Thymidine => ADP + dTMP + H+ in the cytosol. Thymidine Kinase (ATP:Thymidine) (EC 2.7.1.145, 2.7.1.21), encoded by (CUU_RS10400 or WP_005842663.1) or WP_005840188.1.
- ATP + UMP <=> ADP + UDP in the cytosol. UMP Kinase (EC 2.7.4.14, 2.7.4.22, 2.7.4.4), encoded by (WP_005839600.1 or CUU_RS16545) or (CUU_RS17265 or WP_005839220.1).
- H2O + Hypoxanthine + O2 => Hydrogen peroxide + Xanthine in the cytosol. Hypoxanthine:Oxygen Oxidoreductase (EC 1.17.3.2), encoded by WP_005846490.1.
- Cytidine + ITP(3-) => CMP + H+ + IDP(3-) in the cytosol. ITPcytidine 5-phosphotransferase (EC 2.7.4.14), encoded by CUU_RS04110 or CUU_RS03665 or WP_005845849.1 or WP_005845633.1.
- ATP + IDP(3-) <=> ADP + ITP(3-) in the cytosol. Nucleoside-Diphosphate Kinase (ATP:IDP) (EC 2.7.4.6), encoded by CUU_RS14230 or WP_005840793.1.

Genes: WP_005843228.1, CUU_RS08980, 702446.3.429_17.peg, 702446.3.430_17.peg, CUU_RS16545, WP_005839600.1, WP_005845492.1, CUU_RS12585, WP_005841615.1, WP_005845419.1, CUU_RS05120, CUU_RS04555, 702446.3.672.peg, 702446.3.1107.peg, CUU_RS11815, WP_005842027.1, CUU_RS15435, WP_004348475.1, CUU_RS15760, CUU_RS02635, CUU_RS04690, WP_005846267.1, CUU_RS04110, CUU_RS03665, WP_005845849.1, WP_005845633.1, CUU_RS17265, WP_005839220.1, WP_005845048.1, CUU_RS10400, WP_005842663.1, WP_005840188.1, CUU_RS05150, CUU_RS16890, WP_005845051.1, 702446.3.682_17.peg, 702446.3.294_19.peg, 702446.3.295_19.peg, CUU_RS14230, WP_005840793.1, 702446.3.941_16.peg, CUU_RS12010, CUU_RS12005, WP_050540958.1, CUU_RS03795, CUU_RS02080, CUU_RS02085, CUU_RS18445, CUU_RS02125, WP_005846490.1, 702446.3.670_9.peg, 702446.3.671_10.peg, 702446.3.3262_20.peg, CUU_RS13245